Isopentenyl diphosphate biosynthesis via DXP pathway in Planococcus salinus

Class: Isoprenoid biosynthesis. Proteins placed by automatic annotation (unreviewed entries).

Sub-pathway: isopentenyl diphosphate from 1-deoxy-D-xylulose 5-phosphate
Step 1 of 6: 1-deoxy-D-xylulose-5-phosphate reductoisomerase (EC 1.1.1.267). Genes: dxr (EEX84_04040, A0A3M8PAH0)
  2-C-methyl-D-erythritol 4-phosphate + NADP(+) = 1-deoxy-D-xylulose 5-phosphate + NADPH + H(+) [RHEA:13717]
Step 2 of 6: 2-C-methyl-D-erythritol 4-phosphate cytidylyltransferase (EC 2.7.7.60). Genes: ispD (EEX84_13695, A0A3M8P4X1)
  2-C-methyl-D-erythritol 4-phosphate + CTP + H(+) = 4-CDP-2-C-methyl-D-erythritol + diphosphate [RHEA:13429]
Step 3 of 6: 4-(cytidine 5'-diphospho)-2-C-methyl-D-erythritol kinase (EC 2.7.1.148). Genes: ispE (EEX84_15025, A0A3M8P3R3)
  4-CDP-2-C-methyl-D-erythritol + ATP = 4-CDP-2-C-methyl-D-erythritol 2-phosphate + ADP + H(+) [RHEA:18437]
Step 4 of 6: 2-C-methyl-D-erythritol 2,4-cyclodiphosphate synthase (EC 4.6.1.12). Genes: ispF (EEX84_13690, A0A3M8P5I9)
  4-CDP-2-C-methyl-D-erythritol 2-phosphate = 2-C-methyl-D-erythritol 2,4-cyclic diphosphate + CMP [RHEA:23864]
Step 5 of 6: (E)-4-hydroxy-3-methylbut-2-enyl-diphosphate synthase (flavodoxin) (EC 1.17.7.3). Genes: ispG (EEX84_01425, A0A3M8PBP8)
  (2E)-4-hydroxy-3-methylbut-2-enyl diphosphate + oxidized [flavodoxin] + H2O + 2 H(+) = 2-C-methyl-D-erythritol 2,4-cyclic diphosphate + reduced [flavodoxin] [RHEA:43604]
Step 6 of 6: 4-hydroxy-3-methylbut-2-enyl diphosphate reductase (EC 1.17.7.4). Genes: ispH (EEX84_01390, A0A3M8PBG4)
  isopentenyl diphosphate + 2 oxidized [2Fe-2S]-[ferredoxin] + H2O = (2E)-4-hydroxy-3-methylbut-2-enyl diphosphate + 2 reduced [2Fe-2S]-[ferredoxin] + 2 H(+) [RHEA:24488]
  dimethylallyl diphosphate + 2 oxidized [2Fe-2S]-[ferredoxin] + H2O = (2E)-4-hydroxy-3-methylbut-2-enyl diphosphate + 2 reduced [2Fe-2S]-[ferredoxin] + 2 H(+) [RHEA:24825]
